Organism: Cynara cardunculus var. scolymus

Inferred computationally, by protein orthology, from the curated rice pathway; names of forms and residue numbers follow that pathway's proteins.

Steps, following the curated links (steps without a link are placed after those that make their inputs):

Step 1. Formation of 3-ketosphinganine
L-Ser [cytosol] + PALM-CoA [cytosol] → 3-ketosphinganine [endoplasmic reticulum membrane] + CO2 [cytosol] + CoA-SH [cytosol]
Enzyme or catalyst: Homologues of SPT [endoplasmic reticulum membrane], serine C-palmitoyltransferase activity (EC 2.3.1.50)
Where:
  L-Ser = L-serine zwitterion
  PALM-CoA = palmitoyl-CoA(4-)
  3-ketosphinganine = 3-dehydrosphinganine
  CoA-SH = coenzyme A(4-)
  Homologues of SPT = any of Ccrd_022755, Ccrd_023668

Step 2. Formation of sphinganine
3-ketosphinganine [endoplasmic reticulum membrane] + NADPH [cytosol] → SPA [endoplasmic reticulum membrane] + NADP+ [cytosol]
Enzyme or catalyst: Ccrd_021846 [endoplasmic reticulum membrane], 3-dehydrosphinganine reductase activity (EC 1.1.1.102)
Where:
  SPA = sphinganine

Step 3. Formation of SPAP
SPA [endoplasmic reticulum membrane] + ATP [cytosol] → ADP [cytosol] + SPAP [cytosol]
Enzyme or catalyst: Homologues of SphK [cytosol], sphingosine kinase activity (EC 2.7.1.91)
Where:
  SPAP = sphinganine 1-phosphate(1-)
  Homologues of SphK = any of Ccrd_020781, Ccrd_000988
Next: step 4

Step 4. Formation of phosphoethanolamine
SPAP → HXAL + PETA
Takes place in: cytosol
Enzyme or catalyst: Ccrd_015890 [endoplasmic reticulum membrane], sphinganine-1-phosphate aldolase activity (EC 4.1.2.27)
Where:
  HXAL = hexadecanal
  PETA = O-phosphoethanolamine

Step 5. Formation of dihydroceramide
SPA [endoplasmic reticulum membrane] + LCFA-CoA [cytosol] → DHCE [endoplasmic reticulum membrane] + CoA-SH [cytosol]
Enzyme or catalyst: Homologues of SAT [endoplasmic reticulum membrane], sphingosine N-acyltransferase activity (EC 2.3.1.24)
Where:
  LCFA-CoA = long-chain fatty acyl-CoA
  DHCE = dihydroceramide
  Homologues of SAT = any of Ccrd_000366, Ccrd_016367, Ccrd_001597
Next: step 8, step 7, step 6

Step 6. Formation of ceramide 1-phosphate
CERA [endoplasmic reticulum membrane] + ATP [cytosol] → ADP [cytosol] + C1P [endoplasmic reticulum membrane]
Enzyme or catalyst: Ccrd_014047 [cytosol], ceramide kinase activity (EC 2.7.1.138)
Where:
  CERA = N-acylsphingoid
  C1P = N-acylsphingosine 1-phosphate

Step 7. Formation of phytoceramide
O2 [cytosol] + DHCE [endoplasmic reticulum membrane] + NADPH [cytosol] → phytoceramide [endoplasmic reticulum membrane] + H2O + NADP+ [cytosol]
Enzyme or catalyst: FAH [endoplasmic reticulum membrane], fatty acid 2-hydroxylase activity
Where:
  FAH = any of Ccrd_014399, Ccrd_000142, Ccrd_026336

Step 8. Formation of CERA
DHCE [endoplasmic reticulum membrane] + O2 [cytosol] + NADPH [cytosol] → CERA [endoplasmic reticulum membrane] + H2O + NADP+ [cytosol]
Enzyme or catalyst: Ccrd_020762 [endoplasmic reticulum membrane], sphingolipid delta-4 desaturase activity (EC 1.14.19.17)

Members (14): Ccrd_000142, Ccrd_000366, Ccrd_000988, Ccrd_001597, Ccrd_014047, Ccrd_014399, Ccrd_015890, Ccrd_016367, Ccrd_020762, Ccrd_020781, Ccrd_021846, Ccrd_022755, Ccrd_023668, Ccrd_026336

Name of the pathway: Sphingolipid metabolism
Plant Reactome R-CCD-1119325; GO: sphingolipid metabolic process (GO:0006665)

Parent pathway: Fatty acid and lipid metabolism